Organism: Pelodictyon luteolum DSM 273, genome GCF_000012485.1 (Chlorobiota); 1 of 2 orthologous groups of one pathway present.

- AsnB, Asparagine synthetase B (glutamine-hydrolyzing) (COG0367; EC 6.3.5.4): PLUT_RS09560 (WP_011358574.1, 618 aa)
  L-aspartate + L-glutamine + ATP + H2O = L-asparagine + L-glutamate + AMP + diphosphate + H(+)
Not found in this genome: AsnA (COG2502)

Pathway or system: Asparagine biosynthesis.
